Organism: Sandaracinus amylolyticus. Proteins placed by automatic annotation (unreviewed entries).

Sub-pathway: glutathione from L-cysteine and L-glutamate
Step 2 of 2: glutathione synthase (EC 6.3.2.3). Genes: gshB (DB32_008485, A0A0F6WA65)
  gamma-L-glutamyl-L-cysteine + glycine + ATP = glutathione + ADP + phosphate + H(+) [RHEA:13557]

Pathway: glutathione biosynthesis (sulfur metabolism) in Sandaracinus amylolyticus.
